MapMan bin: Lipid metabolism > fatty acid synthesis > citrate shuttle > ATP-dependent citrate lyase complex > beta chain
Species: Chondrus crispus
Database: MapMan bin assignment (Mercator4 X4, Ensembl Plants 39)
Identifier: 5.1.1.2.2
Parent bin: Lipid metabolism > fatty acid synthesis > citrate shuttle > ATP-dependent citrate lyase complex

Genes assigned to this bin (1):
- CHC_T00009158001 (ATP citrate lyase)
